# lipid metabolism > glyceral metabolism > FAD-dependent glycerol-3-phosphate dehydrogenase

Organism: Physcomitrium patens
Source: MapMan bin assignment (MapMan 3, cosmoss V1.6)

Genes assigned to this bin (1):
- Pp1s13_388V6.1

Identifier: 11.5.3
Parent bin: lipid metabolism > glyceral metabolism
